MapMan bin: Protein biosynthesis > ribosome biogenesis > large ribosomal subunit (LSU) > LSU processome > pre-60S ribosomal subunit nuclear assembly > assembly factor (NOP15)
Species: Solanum tuberosum
Database: MapMan bin assignment (PLAZA 5.0)
Identifier: 17.1.2.2.1.7
Parent bin: Protein biosynthesis > ribosome biogenesis > large ribosomal subunit (LSU) > LSU processome > pre-60S ribosomal subunit nuclear assembly

Genes assigned to this bin (2):
- LOC102584284 (uncharacterized RNA-binding protein C1827.05c-like)
- LOC102594986 (uncharacterized LOC102594986)
